EMBL GEMs Oceanicaulis alexandrii DSM 11625: Fatty Acid Degradation
Organism: Oceanicaulis alexandrii DSM 11625
3 reactions and 4 genes.
The model file names no subsystems; reactions are grouped by the subsystem or pathway that their identifiers have in BiGG, VMH, KEGG or MetaCyc, so a group may be only a fragment of its pathway.

1. Acyl-CoA dehydrogenase (butanoyl-CoA), EC 1.3.99.2
   Crotonoyl-CoA + H+ + Nicotinamide adenine dinucleotide - reduced → Butanoyl-CoA + Nicotinamide adenine dinucleotide  (cytosol)
   Genes: WP_022702199.1

2. Acyl-CoA dehydrogenase (hexanoyl-CoA), EC 1.3.1.44
   H+ + Trans-Hex-2-enoyl-CoA + Nicotinamide adenine dinucleotide - reduced → Hexanoyl-CoA (n-C6:0CoA) + Nicotinamide adenine dinucleotide  (cytosol)
   Genes: WP_022702199.1

3. Fatty acid  CoA ligase  tetradecanoate
   ATP + Coenzyme A + Tetradecanoate (n-C14:0) → AMP + Diphosphate + Tetradecanoyl-CoA (n-C14:0CoA)  (cytosol)
   Genes: WP_022701018.1 or WP_022701025.1 or WP_028284651.1

Genes: WP_022702199.1, WP_022701018.1, WP_022701025.1, WP_028284651.1